A KEGG organism pathway
Organism: Blastomonas sp. RAC04 (Prokaryotes > Bacteria > Alphaproteobacteria > Blastomonas)
Genes are placed on KEGG's reference pathway by orthology. The organism may not use every step.

Genes:
BSY18_2879: Ku protein [K10979]
ligD (BSY18_2878): DNA ligase D [K01971; EC 6.5.1.1]

The pathway described above: Non-homologous end-joining - Blastomonas sp. RAC04
KEGG pathway blas03450
Class: Genetic Information Processing > Replication and repair
